Protein lipoylation via exogenous pathway in Halobacillus dabanensis

Class: Protein modification. Proteins placed by automatic annotation (unreviewed entries).

Sub-pathway: protein N(6)-(lipoyl)lysine from lipoate
Step 1 of 2: lipoate--protein ligase (EC 6.3.1.20). Genes: SAMN04487936_103165 (A0A1I3T0L8)
  L-lysyl-[lipoyl-carrier protein] + (R)-lipoate + ATP = N(6)-[(R)-lipoyl]-L-lysyl-[lipoyl-carrier protein] + AMP + diphosphate + H(+) [RHEA:49288]
